Organism: Arabidopsis thaliana

Inferred computationally, by protein orthology, from the curated rice pathway; names of forms and residue numbers follow that pathway's proteins.

Steps:

Reaction 1: Naringenin 3-dioxygenase
naringenin + O2 + 2OG → CO2 + SUCCA + dihydrokaempferol
Location: cytosol
Catalyst: F3H, flavanone 3-dioxygenase activity (EC 1.14.11.9)
Where:
  naringenin = (S)-naringenin
  2OG = 2-oxoglutarate(2-)
  SUCCA = succinate(2-)

Genes (1): F3H

Pathway: Flavonoid biosynthesis
Plant Reactome R-ATH-1119531; GO: flavonoid biosynthetic process (GO:0009813)

Part of: Secondary metabolism